DTTP biosynthesis in Ammoniphilus oxalaticus

Class: Pyrimidine metabolism. Proteins placed by automatic annotation (unreviewed entries).

Member: thymidylate synthase (EC 2.1.1.45). Genes: thyA (BEP19_13960, A0A419SF22)
  dUMP + (6R)-5,10-methylene-5,6,7,8-tetrahydrofolate = 7,8-dihydrofolate + dTMP [RHEA:12104]
